Organism: Tenacibaculum aiptasiae. Proteins placed by automatic annotation (unreviewed entries).

Sub-pathway: glutaryl-CoA from L-lysine
Step 6 of 6: dihydrolipoyllysine-residue succinyltransferase (EC 2.3.1.61). Genes: odhB (F7018_02490, A0A7J5ASZ4)
  N(6)-[(R)-dihydrolipoyl]-L-lysyl-[protein] + succinyl-CoA = N(6)-[(R)-S(8)-succinyldihydrolipoyl]-L-lysyl-[protein] + CoA [RHEA:15213]

Pathway: L-lysine degradation via saccharopine pathway (amino-acid degradation) in Tenacibaculum aiptasiae.
